# Protein homeostasis > ubiquitin-proteasome system > ubiquitin-fold protein conjugation > ubiquitin conjugation (ubiquitylation) > ubiquitin-ligase E3 activities > RING-domain E3 ligase activities > E3 ubiquitin ligase (PPRT)

Organism: Physcomitrium patens
Source: MapMan bin assignment (MapMan store resource 542)

Genes assigned to this bin (1):
- pp3c14_8800v3.1

Identifier: 19.2.2.1.4.3.12
Parent bin: Protein homeostasis > ubiquitin-proteasome system > ubiquitin-fold protein conjugation > ubiquitin conjugation (ubiquitylation) > ubiquitin-ligase E3 activities > RING-domain E3 ligase activities
